# Phytohormone action > salicylic acid > biosynthesis > isochorismate synthase

Organism: Durio zibethinus
Source: MapMan bin assignment (PLAZA 5.0)

Genes assigned to this bin (1):
- Duzib084G0749

Identifier: 11.8.1.1
Parent bin: Phytohormone action > salicylic acid > biosynthesis
